Glutathione biosynthesis in Paraburkholderia antibiotica

Class: Sulfur metabolism. Proteins placed by automatic annotation (unreviewed entries).

Sub-pathway: glutathione from L-cysteine and L-glutamate
Step 1 of 2: glutamate--cysteine ligase (EC 6.3.2.2). Genes: gshA (HHL14_22130, A0A7X9ZZM5)
  L-cysteine + L-glutamate + ATP = gamma-L-glutamyl-L-cysteine + ADP + phosphate + H(+) [RHEA:13285]
Step 2 of 2: glutathione synthase (EC 6.3.2.3). Genes: gshB (HHL14_20645, A0A7X9ZZQ7)
  gamma-L-glutamyl-L-cysteine + glycine + ATP = glutathione + ADP + phosphate + H(+) [RHEA:13557]
